Lipoprotein biosynthesis (diacylglyceryl transfer) in Kordia algicida OT-1

Class: Protein modification. Proteins placed by automatic annotation (unreviewed entries).

Member: phosphatidylglycerol--prolipoprotein diacylglyceryl transferase (EC 2.5.1.145). Genes: lgt (KAOT1_10661, A9E2E1)
  L-cysteinyl-[prolipoprotein] + a 1,2-diacyl-sn-glycero-3-phospho-(1'-sn-glycerol) = an S-1,2-diacyl-sn-glyceryl-L-cysteinyl-[prolipoprotein] + sn-glycerol 1-phosphate + H(+) [RHEA:56712]
